One subsystem of Chlorella Ohadii GEM (fayazsoleymani/c_ohadii_GEM), a genome-scale metabolic model of Chlorella ohadii: 3 reactions and 3 genes.
The model file names no subsystems; reactions are grouped by the subsystem or pathway that their identifiers have in BiGG, VMH, KEGG or MetaCyc, so a group may be only a fragment of its pathway.

1. Glc1Man9GlcNAc2 alpha-1,3-glucosidase, EC 3.2.1.207
   GlcMan9GlcNAc2-proteins + H2O => alpha-D-glucopyranose + Man9GlcNAc2-proteins  (extracellular)
   Genes: KAI7840008.1 and KAI7844693.1

2. Glc3Man9GlcNAc2 alpha-1,2-glucosidase;mannosyl-oligosaccharide alpha-1,2-glucosidase, EC 3.2.1.106
   H2O + CPD-18077 => Glc2Man9GlcNAc2-proteins + beta-D-glucopyranose  (extracellular)
   Genes: KAI7842274.1

3. Glc2Man9GlcNAc2 alpha-1,3-glucosidase_endoplasmicReticulum, EC 3.2.1.207
   H2O + Glc2Man9GlcNAc2-proteins => alpha-D-glucopyranose + GlcMan9GlcNAc2-proteins  (endoplasmicReticulum)
   Genes: KAI7840008.1 and KAI7844693.1

Genes: KAI7840008.1, KAI7844693.1, KAI7842274.1

Subsystem: protein N-glycosylation processing phase (yeast)